Organism: Arabidopsis thaliana. Proteins placed by automatic annotation (unreviewed entries).

Sub-pathway: GDP-L-fucose from GDP-alpha-D-mannose
Step 2 of 2: GDP-L-fucose synthase (EC 1.1.1.271). Genes: GER2 (At1g17890, B9DH36)
  GDP-beta-L-fucose + NADP(+) = GDP-4-dehydro-alpha-D-rhamnose + NADPH + H(+) [RHEA:18885]

Not placed at a step:
Other members. Genes: GER2 (At1g17890, F4I938)

Pathway: GDP-L-fucose biosynthesis via de novo pathway (nucleotide-sugar biosynthesis) in Arabidopsis thaliana.
